MapMan bin: Cell cycle organisation > cytokinesis > cell-plate formation > SNARE cell-plate vesicle fusion complex > Qa-SNARE component KNOLLE
Species: Sorghum bicolor
Database: MapMan bin assignment (PLAZA 5.0)
Identifier: 13.4.2.3.1
Parent bin: Cell cycle organisation > cytokinesis > cell-plate formation > SNARE cell-plate vesicle fusion complex

Genes assigned to this bin (1):
- LOC8060509 (syntaxin-related protein KNOLLE)
